Pathway: Inositol phosphate metabolism - Alternaria dauci
KEGG pathway adac00562
Organism: Alternaria dauci (Eukaryotes > Fungi > Ascomycetes > Dothideomycetes)
Projected from a reference pathway through KEGG orthologs, so not all of it need apply to this organism.
Class: Metabolism > Carbohydrate metabolism

Inositol phosphate metabolism, PI=> PIP2 => Ins(1,4,5)P3 => Ins(1,3,4,5)P4 (module M00130, partly present)
1) 1-Phosphatidyl-D-myo-inositol => 1-Phosphatidyl-1D-myo-inositol 4-phosphate. ATP + 1-Phosphatidyl-D-myo-inositol <=> ADP + 1-Phosphatidyl-1D-myo-inositol 4-phosphate (R03361, EC 2.7.1.67). Catalysed by phosphatidylinositol 4-kinase A: ACET3X_008282 (96088604); phosphatidylinositol 4-kinase type 2: ACET3X_006211 (96086533); phosphatidylinositol 4-kinase B: ACET3X_004864 (96085186).
2) 1-Phosphatidyl-1D-myo-inositol 4-phosphate => 1-Phosphatidyl-D-myo-inositol 4,5-bisphosphate. ATP + 1-Phosphatidyl-1D-myo-inositol 4-phosphate <=> ADP + 1-Phosphatidyl-D-myo-inositol 4,5-bisphosphate (R03469, EC 2.7.1.68). Catalysed by 1-phosphatidylinositol-4-phosphate 5-kinase: ACET3X_000870 (96081192).
3) 1-Phosphatidyl-D-myo-inositol 4,5-bisphosphate => D-myo-Inositol 1,4,5-trisphosphate. 1-Phosphatidyl-D-myo-inositol 4,5-bisphosphate + H2O <=> D-myo-Inositol 1,4,5-trisphosphate + 1,2-Diacyl-sn-glycerol (R03435, EC 3.1.4.11). Catalysed by phosphatidylinositol phospholipase C, delta: ACET3X_002378 (96082700).
4) D-myo-Inositol 1,4,5-trisphosphate => 1D-myo-Inositol 1,3,4,5-tetrakisphosphate. Reaction R03433. No gene is listed for this step.

Further reactions
- 1D-myo-Inositol 3-phosphate => myo-Inositol. 1D-myo-Inositol 3-phosphate + H2O <=> myo-Inositol + Orthophosphate (R01187, EC 3.1.3.25). Catalysed by myo-inositol-1(or 4)-monophosphatase: ACET3X_001151 (96081473), ACET3X_002569 (96082891), ACET3X_007494 (96087816).
- 1D-myo-Inositol 1,3,4,6-tetrakisphosphate => 1D-myo-Inositol 1,3,4,5,6-pentakisphosphate. ATP + 1D-myo-Inositol 1,3,4,6-tetrakisphosphate <=> ADP + 1D-myo-Inositol 1,3,4,5,6-pentakisphosphate (R03478, EC 2.7.1.140). Catalysed by inositol-polyphosphate multikinase: ACET3X_002681 (96083003).
- 1D-myo-Inositol 1,3,4,5,6-pentakisphosphate => Phytic acid. Phytic acid + ADP <=> 1D-myo-Inositol 1,3,4,5,6-pentakisphosphate + ATP (R05202, EC 2.7.1.158). Catalysed by inositol-pentakisphosphate 2-kinase: ACET3X_003652 (96083974).
- 1-Phosphatidyl-D-myo-inositol => Inositol 1-phosphate. 1-Phosphatidyl-D-myo-inositol + H2O <=> Inositol 1-phosphate + 1,2-Diacyl-sn-glycerol (R03332, EC 3.1.4.11). Catalysed by phosphatidylinositol phospholipase C, delta: ACET3X_002378.
- Inositol 1-phosphate => myo-Inositol. Inositol 1-phosphate + H2O <=> myo-Inositol + Orthophosphate (R01185, EC 3.1.3.25). Catalysed by myo-inositol-1(or 4)-monophosphatase: ACET3X_001151, ACET3X_002569, ACET3X_007494.
- myo-Inositol <=> 2,4,6/3,5-Pentahydroxycyclohexanone. myo-Inositol + NAD+ <=> 2,4,6/3,5-Pentahydroxycyclohexanone + NADH + H+ (R01183, EC 1.1.1.18). Catalysed by myo-inositol 2-dehydrogenase / D-chiro-inositol 1-dehydrogenase: ACET3X_008904 (96089226), ACET3X_009422 (96089744).
- 3-Oxopropanoate => Acetyl-CoA. 3-Oxopropanoate + CoA + NAD+ <=> Acetyl-CoA + CO2 + NADH + H+ (R00705, EC 1.2.1.18, 1.2.1.27). Catalysed by malonate-semialdehyde dehydrogenase (acetylating) / methylmalonate-semialdehyde dehydrogenase: ACET3X_006660 (96086982).
- 3-Oxopropanoate => Acetyl-CoA. 3-Oxopropanoate + CoA + NADP+ <=> Acetyl-CoA + CO2 + NADPH + H+ (R00706, EC 1.2.1.18). Catalysed by malonate-semialdehyde dehydrogenase (acetylating) / methylmalonate-semialdehyde dehydrogenase: ACET3X_006660.
- Glycerone phosphate => D-Glyceraldehyde 3-phosphate. D-Glyceraldehyde 3-phosphate <=> Glycerone phosphate (R01015, EC 5.3.1.1). Catalysed by triosephosphate isomerase (TIM): ACET3X_001196 (96081518), ACET3X_004610 (96084932).
- myo-Inositol => D-Glucuronate. myo-Inositol + Oxygen <=> D-Glucuronate + H2O (R01184, EC 1.13.99.1). Catalysed by inositol oxygenase: ACET3X_008900 (96089222).
- myo-Inositol => 1-Phosphatidyl-D-myo-inositol. CDP-diacylglycerol + myo-Inositol <=> CMP + 1-Phosphatidyl-D-myo-inositol (R01802, EC 2.7.8.11). Catalysed by CDP-diacylglycerol--inositol 3-phosphatidyltransferase: ACET3X_001322 (96081644).
- 1-Phosphatidyl-D-myo-inositol => 1-Phosphatidyl-1D-myo-inositol 3-phosphate. ATP + 1-Phosphatidyl-D-myo-inositol <=> ADP + 1-Phosphatidyl-1D-myo-inositol 3-phosphate (R03362, EC 2.7.1.137). Catalysed by phosphatidylinositol 3-kinase: ACET3X_005081 (96085403).
- 1-Phosphatidyl-D-myo-inositol 4,5-bisphosphate => 1-Phosphatidyl-1D-myo-inositol 4-phosphate. 1-Phosphatidyl-D-myo-inositol 4,5-bisphosphate + H2O <=> 1-Phosphatidyl-1D-myo-inositol 4-phosphate + Orthophosphate (R04404, EC 3.1.3.36). Catalysed by inositol polyphosphate 5-phosphatase INPP5B/F: ACET3X_008482 (96088804); synaptojanin: ACET3X_008336 (96088658).
- 1-Phosphatidyl-1D-myo-inositol 3-phosphate => 1-Phosphatidyl-1D-myo-inositol 3,5-bisphosphate. ATP + 1-Phosphatidyl-1D-myo-inositol 3-phosphate <=> ADP + 1-Phosphatidyl-1D-myo-inositol 3,5-bisphosphate (R05802, EC 2.7.1.150). Catalysed by 1-phosphatidylinositol-3-phosphate 5-kinase: ACET3X_005381 (96085703).
- 1-Phosphatidyl-1D-myo-inositol 3,5-bisphosphate => 1-Phosphatidyl-1D-myo-inositol 5-phosphate. 1-Phosphatidyl-1D-myo-inositol 3,5-bisphosphate + H2O <=> 1-Phosphatidyl-1D-myo-inositol 5-phosphate + Orthophosphate (R10928, EC 3.1.3.95). Catalysed by myotubularin-related protein 6/7/8: ACET3X_004227 (96084549).
- Phosphatidylinositol-3,4,5-trisphosphate => 1-Phosphatidyl-1D-myo-inositol 3,4-bisphosphate. Phosphatidylinositol-3,4,5-trisphosphate + H2O <=> 1-Phosphatidyl-1D-myo-inositol 3,4-bisphosphate + Orthophosphate (R09827, EC 3.1.3.36). Catalysed by inositol polyphosphate 5-phosphatase INPP5B/F: ACET3X_008482; synaptojanin: ACET3X_008336.
- 1-Phosphatidyl-1D-myo-inositol 3,5-bisphosphate => 1-Phosphatidyl-1D-myo-inositol 3-phosphate. 1-Phosphatidyl-1D-myo-inositol 3,5-bisphosphate + H2O <=> 1-Phosphatidyl-1D-myo-inositol 3-phosphate + Orthophosphate (R12124, EC 3.1.3.-). Catalysed by phosphatidylinositol 3,5-bisphosphate 5-phosphatase: ACET3X_002692 (96083014).
- 1-Phosphatidyl-1D-myo-inositol 4-phosphate => 1-Phosphatidyl-D-myo-inositol. 1-Phosphatidyl-1D-myo-inositol 4-phosphate + H2O <=> 1-Phosphatidyl-D-myo-inositol + Orthophosphate (R11680, EC 3.1.3.-). Catalysed by phosphatidylinositol 4-phosphatase: ACET3X_004724 (96085046).
- myo-Inositol 4-phosphate => myo-Inositol. myo-Inositol 4-phosphate + H2O <=> myo-Inositol + Orthophosphate (R01186, EC 3.1.3.25). Catalysed by myo-inositol-1(or 4)-monophosphatase: ACET3X_001151, ACET3X_002569, ACET3X_007494.
- D-myo-Inositol 1,4,5-trisphosphate => 1D-myo-Inositol 1,4,5,6-tetrakisphosphate. ATP + D-myo-Inositol 1,4,5-trisphosphate <=> ADP + 1D-myo-Inositol 1,4,5,6-tetrakisphosphate (R05800, EC 2.7.1.151). Catalysed by inositol-polyphosphate multikinase: ACET3X_002681.
- 1D-myo-Inositol 1,4,5,6-tetrakisphosphate => 1D-myo-Inositol 1,3,4,5,6-pentakisphosphate. ATP + 1D-myo-Inositol 1,4,5,6-tetrakisphosphate <=> ADP + 1D-myo-Inositol 1,3,4,5,6-pentakisphosphate (R05801, EC 2.7.1.151). Catalysed by inositol-polyphosphate multikinase: ACET3X_002681.
- Phytic acid => 1-Diphosinositol pentakisphosphate. ATP + Phytic acid <=> ADP + 1-Diphosinositol pentakisphosphate (R05799, EC 2.7.4.24). Catalysed by inositol-hexakisphosphate/diphosphoinositol-pentakisphosphate 1-kinase: ACET3X_000771 (96081093).
- 1-Diphosinositol pentakisphosphate => 1D-myo-Inositol 1,5-bis(diphosphate) 2,3,4,6-tetrakisphosphate. ATP + 1-Diphosinositol pentakisphosphate <=> ADP + 1D-myo-Inositol 1,5-bis(diphosphate) 2,3,4,6-tetrakisphosphate (R10548, EC 2.7.4.21). Catalysed by inositol-hexakisphosphate 5-kinase: ACET3X_009852 (96090174).
- Phytic acid => 5-PP-InsP5. ATP + Phytic acid <=> ADP + 5-PP-InsP5 (R09087, EC 2.7.4.21). Catalysed by inositol-hexakisphosphate 5-kinase: ACET3X_009852.
- 5-PP-InsP5 => 1D-myo-Inositol 1,5-bis(diphosphate) 2,3,4,6-tetrakisphosphate. ATP + 5-PP-InsP5 <=> ADP + 1D-myo-Inositol 1,5-bis(diphosphate) 2,3,4,6-tetrakisphosphate (R08964, EC 2.7.4.24). Catalysed by inositol-hexakisphosphate/diphosphoinositol-pentakisphosphate 1-kinase: ACET3X_000771.
- D-Glucose 6-phosphate <=> 1D-myo-Inositol 3-phosphate (R07324, EC 5.5.1.4). Catalysed by myo-inositol-1-phosphate synthase: ACET3X_004333 (96084655).
- 1D-chiro-Inositol <=> 1-Keto-D-chiro-inositol. 1D-chiro-Inositol + NAD+ <=> 1-Keto-D-chiro-inositol + NADH + H+ (R09951, EC 1.1.1.369). Catalysed by myo-inositol 2-dehydrogenase / D-chiro-inositol 1-dehydrogenase: ACET3X_008904, ACET3X_009422.
